MapMan bin: Solute transport > carrier-mediated transport > DMT superfamily > NST-TPT group > nucleotide sugar transporter (UUAT)
Species: Oryza brachyantha
Database: MapMan bin assignment (PLAZA 5.0)
Identifier: 24.2.1.1.11
Parent bin: Solute transport > carrier-mediated transport > DMT superfamily > NST-TPT group

Genes assigned to this bin (2):
- OB03G23220
- OB05G11580
